Heme biosynthesis in Thermosulfidibacter takaii ABI70S6

Genome GCF_001547735.1 (Aquificota); 11 of 14 orthologous groups present.

- GlnS, Glutamyl-tRNA synthetase (COG0008; EC 6.1.1.17): AXH83_RS05525 (WP_068549852.1, 436 aa), AXH83_RS06095 (WP_068549953.1, 472 aa)
  tRNA(Glu) + L-glutamate + ATP = L-glutamyl-tRNA(Glu) + AMP + diphosphate
- HemA, Glutamyl-tRNA reductase (COG0373; EC 1.2.1.70): AXH83_RS09360 (WP_068550723.1, 425 aa)
  (S)-4-amino-5-oxopentanoate + tRNA(Glu) + NADP(+) = L-glutamyl-tRNA(Glu) + NADPH + H(+)
- HemL, Glutamate-1-semialdehyde aminotransferase (COG0001; EC 5.4.3.8): AXH83_RS02705 (WP_068549249.1, 427 aa), AXH83_RS05055 (WP_068549765.1, 435 aa)
  (S)-4-amino-5-oxopentanoate = 5-aminolevulinate
- HemB, Delta-aminolevulinic acid dehydratase (porphobilinogen synthase) (COG0113; EC 4.2.1.24): AXH83_RS04090 (WP_068549583.1, 325 aa)
  2 5-aminolevulinate = porphobilinogen + 2 H2O + H(+)
- HemC, Porphobilinogen deaminase (COG0181; EC 2.5.1.61): AXH83_RS09365 (WP_068550724.1, 300 aa)
  4 porphobilinogen + H2O = hydroxymethylbilane + 4 NH4(+)
- HemD, Uroporphyrinogen-III synthase (COG1587; EC 4.2.1.75): AXH83_RS04185 (WP_068549598.1, 255 aa)
  hydroxymethylbilane = uroporphyrinogen III + H2O
- HemE, Uroporphyrinogen-III decarboxylase (COG0407; EC 4.1.1.37): AXH83_RS07655 (WP_068550242.1, 343 aa)
  uroporphyrinogen III + 4 H(+) = coproporphyrinogen III + 4 CO2
- HemN, Coproporphyrinogen III oxidase, SAM-dependent (COG0635; EC 1.3.98.3): AXH83_RS00560 (WP_068548666.1, 377 aa)
  coproporphyrinogen III + 2 S-adenosyl-L-methionine = protoporphyrinogen IX + 2 5'-deoxyadenosine + 2 L-methionine + 2 CO2
- HemY, Protoporphyrinogen IX oxidase (COG1232; EC 1.3.3.4): AXH83_RS04570 (WP_068549674.1, 456 aa)
  protoporphyrinogen IX + 3 O2 = protoporphyrin IX + 3 H2O2
- HemH, Protoheme ferro-lyase (ferrochelatase) (COG0276; EC 4.99.1.1): AXH83_RS04575 (WP_158508749.1, 299 aa)
- CysG2, Siroheme synthase (precorrin-2 oxidase/ferrochelatase domain) (COG1648; EC 1.3.1.76): AXH83_RS08040 (WP_068550372.1, 151 aa)
  precorrin-2 + NAD(+) = sirohydrochlorin + NADH + 2 H(+)
Not found in this genome: HemF (COG0408), FldA (COG0716), HemJ (COG1981)
